Path2Models BMID000000141242: Glucosinolate biosynthesis
Organism: Helicobacter acinonychis (strain Sheeba)
3 reactions and 1 gene.
The model assigns no subsystems; reactions are grouped by the KEGG pathway of their KEGG reaction, so a group may be only a fragment of its pathway. Arrows are two-way because the pipeline did not curate directions.

reaction | equation | compartment | EC | gene rule | PMID
MNXR32586_i: L-Valine:2-oxoglutarate aminotransferase | 3-methyl-2-oxobutanoate + L-glutamate ⇌ L-valine zwitterion + 2-oxoglutarate | intracellular | 2.6.1.42, 2.6.1.6 | ilvE | -
MNXR31743_i: L-Isoleucine:2-oxoglutarate aminotransferase | 2-oxoglutarate + L-isoleucine zwitterion ⇌ (S)-3-methyl-2-oxovalerate + L-glutamate | intracellular | 2.6.1.42, 2.6.1.67 | ilvE | -
MNXR31792_i: L-Leucine:2-oxoglutarate aminotransferase | 4-methyl-2-oxopentanoate + L-glutamate ⇌ L-leucine zwitterion + 2-oxoglutarate | intracellular | 2.6.1.42, 2.6.1.6, 2.6.1.67 | ilvE | -